Polypeptide chain elongation in Pseudoponticoccus marisrubri

Class: Protein biosynthesis. Proteins placed by automatic annotation (unreviewed entries).

Other members. Genes: efp (AVJ23_13230, A0A0W7WIB3)
